EMBL GEMs Actinoplanes missouriensis 431: Reactions with no subsystem
Organism: Actinoplanes missouriensis 431
23 reactions and 16 genes.

reaction | equation | compartment | EC | gene rule | PMID
ASR2: Arsenate reductase (thioredoxin) | Arsenate + Reduced thioredoxin → Arsenite + H2O + Oxidized thioredoxin | cytosol | 1.20.4.4 | WP_014442631.1 | -
CPPPGOAN2_1: Oxygen Independent coproporphyrinogen-III oxidase | 2 S-Adenosyl-L-methionine + Coproporphyrinogen III + 2 NADPH + 2 Ferredoxin (oxidized form 4:2) → 2 CO2 + 2 5'-Deoxyadenosine + 2 H+ + 2 L-Methionine + 2 NADP+ + Protoporphyrinogen IX + 2 Ferredoxin (reduced form 4:2) | cytosol | - | WP_014444705.1 | -
Growth: Biomass reaction | 0.000215957 10-Formyltetrahydrofolate + 0.497466 L-Alanine + 0.000215957 S-Adenosyl-L-methionine + 0.286451 L-Arginine + 0.233442 L-Asparagine + 0.233442 L-Aspartate + 52.4155 ATP + 0.00504062 Calcium + 0.00504062 Chloride + 0.000557809 CoA + 9.68419e-05 Co2+ + 0.129292 CTP + 0.000686609 Cu2+ + 0.0886878 L-Cysteine + 0.0253397 DATP + 0.0261638 DCTP + 0.0261638 DGTP + 0.0253397 DTTP + 0.000215957 FAD + 0.00650293 Fe2+ + 0.00756142 Fe3+ + 0.254849 L-Glutamine + 0.254849 L-Glutamate + 0.59329 Glycine + 0.208303 GTP + 47.0666 H2O + 0.0917461 L-Histidine + 0.281354 L-Isoleucine + 0.189029 Potassium + 0.436303 L-Leucine + 0.332324 L-Lysine + 0.148832 L-Methionine + 0.00840103 Magnesium + 0.000215957 5,10-Methylenetetrahydrofolate + 0.000669178 Mn2+ + 9.68419e-05 Menaquinol 8 + 0.00177318 NAD+ + 0.000432883 NADP+ + 0.179414 L-Phenylalanine + 0.214074 L-Proline + 0.000215957 Pyridoxal 5'-phosphate + 0.000215957 Riboflavin + 0.208977 L-Serine + 0.004201 Sulfate + 0.000215957 5,6,7,8-Tetrahydrofolate + 0.000215957 Thiamine diphosphate + 0.245675 L-Threonine + 0.0550478 L-Tryptophan + 0.133541 L-Tyrosine + 0.0968419 Undecaprenyl-diphospho-N-acetylmuramoyl-(N-acetylglucosamine)-L-ala-D-glu-meso-2,6-diaminopimeloyl-D-ala-D-ala + 0.139553 UTP + 0.409798 L-Valine + 0.000330231 Zinc → 52.2462 ADP + 52.2462 H+ + 52.242 Phosphate + 0.749462 Diphosphate | cytosol | - | - | -
CYSTAi: Cysteine transaminase irreversible | L-Glutamate + Mercaptopyruvate → 2-Oxoglutarate + L-Cysteine | cytosol | 2.6.1.3 | WP_014448117.1 | -
CYSLY3: Cysteine lyase (nadph) | L-Cysteine + H+ + NADPH → L-Alanine + Hydrogen sulfide + NADP+ | cytosol | - | WP_041830254.1 | -
SCYSSL_1: SCYSSL | 2 Reduced glutathione + S-Sulfo-L-cysteine ⇌ L-Cysteine + Oxidized glutathione + H+ + Sulfite | cytosol | - | - | -
CYSTS_2: Cystathionine b synthase | L-Homocysteine + L-Serine → H2O + L Cystathionine | cytosol | - | - | -
CYSTGL_1: Cystathionine g lyase | H2O + L Cystathionine → 2-Oxobutanoate + L-Cysteine + Ammonium | cytosol | - | WP_014447191.1 | -
ECHH_0: ECHH 0 | H2 + 2 Ferredoxin (oxidized) 2[4Fe-4S] ⇌ 2 H+ + 2 Ferredoxin (reduced) 2[4Fe-4S] | cytosol | - | - | -
ECOAH5_2: 3 hydroxyacyl CoA dehydratase  3 hydroxydodecanoyl CoA | (S)-3-Hydroxydodecanoyl-CoA ⇌ H2O + Trans Dodec 2 enoyl CoA | cytosol | - | WP_014442059.1 | -
FLDO: NAD(P)H-flavin oxidoreductase | Reduced FMN + NADP+ → FMN + H+ + NADPH | cytosol | 1.5.1.39 | WP_014445181.1 | -
HACD1_2: 3 hydroxyacyl CoA dehydrogenase  acetoacetyl CoA | Acetoacetyl-CoA + H+ + NADH ⇌ NAD+ + S 3 Hydroxybutyryl CoA | cytosol | - | WP_014447289.1 | -
ECOAH1_2: 3 hydroxyacyl CoA dehydratase  3 hydroxybutanoyl CoA | S 3 Hydroxybutyryl CoA ⇌ Crotonoyl-CoA + H2O | cytosol | - | WP_014442059.1 | -
KARA1i: Acetohydroxy acid isomeroreductase | (S)-2-Acetolactate + H+ + NADPH → (R)-2,3-Dihydroxy-3-methylbutanoate + NADP+ | cytosol | 1.1.1.86 | WP_014447225.1 | -
KAT2: 3-ketoacyl-CoA thiolase | 3-Oxohexanoyl-CoA + CoA → Acetyl-CoA + Butanoyl-CoA | cytosol | 2.3.1.9 | WP_014445116.1 or WP_014445735.1 or WP_014446939.1 | -
HMGCOASi: Hydroxymethylglutaryl CoA synthase (ir) | Acetoacetyl-CoA + Acetyl-CoA + H2O → CoA + H+ + Hydroxymethylglutaryl CoA | cytosol | 2.3.3.10 | WP_014445147.1 | -
KAT3: 3-ketoacyl-CoA thiolase | 3-Oxooctanoyl-CoA + CoA → Acetyl-CoA + Hexanoyl-CoA (n-C6:0CoA) | cytosol | 2.3.1.9 | WP_014445116.1 or WP_014445735.1 or WP_014446939.1 | -
KAT4: 3-ketoacyl-CoA thiolase | 3-Oxodecanoyl-CoA + CoA → Acetyl-CoA + Octanoyl-CoA (n-C8:0CoA) | cytosol | 2.3.1.9 | WP_014445116.1 or WP_014445735.1 or WP_014446939.1 | -
KAT5: 3-ketoacyl-CoA thiolase | 3-Oxododecanoyl-CoA + CoA → Acetyl-CoA + Decanoyl-CoA (n-C10:0CoA) | cytosol | 2.3.1.9 | WP_014445116.1 or WP_014445735.1 or WP_014446939.1 | -
KAT6: 3-ketoacyl-CoA thiolase | 3-Oxotetradecanoyl-CoA + CoA → Acetyl-CoA + Dodecanoyl-CoA (n-C12:0CoA) | cytosol | 2.3.1.9 | WP_014445116.1 or WP_014445735.1 or WP_014446939.1 | -
KAT7: 3-ketoacyl-CoA thiolase | 3-Oxohexadecanoyl-CoA + CoA → Acetyl-CoA + Tetradecanoyl-CoA (n-C14:0CoA) | cytosol | 2.3.1.9 | WP_014445116.1 or WP_014445735.1 or WP_014446939.1 | -
PGM_1: Phosphoglycerate mutase | 3-Phospho-D-glycerate ⇌ D-Glycerate 2-phosphate | cytosol | 5.4.2.12 | WP_014441270.1 or WP_014446242.1 | -
PPGKr | D-Glucose 6-phosphate + H2O → D-Glucose + Phosphate | cytosol | 3.1.3.9 | WP_014445559.1 | -

Genes: WP_014442631.1, WP_014444705.1, WP_041830254.1, WP_014448117.1, WP_014447191.1, WP_014442059.1, WP_014445181.1, WP_014447289.1, WP_014445147.1, WP_014447225.1, WP_014445116.1, WP_014445735.1, WP_014446939.1, WP_014441270.1, WP_014446242.1, WP_014445559.1